L-threonine degradation via oxydo-reductase pathway in Yeosuana aromativorans

Class: Amino-acid degradation. Proteins placed by automatic annotation (unreviewed entries).

Sub-pathway: glycine from L-threonine
Step 2 of 2: glycine C-acetyltransferase (EC 2.3.1.29). Genes: kbl (GCM10007962_05860, A0A8J3BDS1)
  glycine + acetyl-CoA = (2S)-2-amino-3-oxobutanoate + CoA [RHEA:20736]
